One subsystem of EMBL GEMs Rhizobium alamii YR540, a genome-scale metabolic model of Rhizobium alamii YR540: 3 reactions and 3 genes.
The model file names no subsystems; reactions are grouped by the subsystem or pathway that their identifiers have in BiGG, VMH, KEGG or MetaCyc, so a group may be only a fragment of its pathway.

1. Adenylate kinase (Inorganic triphosphate), EC 2.7.4.3
   AMP + Inorganic triphosphate ⇌ ADP + Diphosphate  (cytosol)
   Genes: WP_037106627.1

2. CTP synthase  NH3, EC 6.3.4.2
   ATP + Ammonium + UTP → ADP + CTP + 2 H+ + Phosphate  (cytosol)
   Genes: WP_037102443.1

3. 5-Methylcytosine aminohydrolase, EC 3.5.4.1
   H+ + H2O + 5-Methylcytosine ⇌ Ammonium + Thymine  (cytosol)
   Genes: WP_037105850.1

Subsystem: Nucleotide Metabolism